Malonyl-CoA biosynthesis in Edaphochlamys debaryana

Class: Lipid metabolism. Proteins placed by automatic annotation (unreviewed entries).

Sub-pathway: malonyl-CoA from acetyl-CoA
Step 1 of 1: biotin carboxylase (EC 6.3.4.14). Genes: HYH03_004680 (A0A836C370)
  N(6)-biotinyl-L-lysyl-[protein] + hydrogencarbonate + ATP = N(6)-carboxybiotinyl-L-lysyl-[protein] + ADP + phosphate + H(+) [RHEA:13501]
Step 1 of 1: biotin carboxylase (EC 6.3.4.14); acetyl-CoA carboxylase (EC 6.4.1.2). Genes: HYH03_015868 (A0A835XLC4), HYH03_012820 (A0A835XPE8)
  N(6)-biotinyl-L-lysyl-[protein] + hydrogencarbonate + ATP = N(6)-carboxybiotinyl-L-lysyl-[protein] + ADP + phosphate + H(+) [RHEA:13501]
  hydrogencarbonate + acetyl-CoA + ATP = malonyl-CoA + ADP + phosphate + H(+) [RHEA:11308]
Step 1 of 1: acetyl-CoA carboxytransferase (EC 2.1.3.15). Genes: HYH03_003243 (A0A835YD35)
  N(6)-carboxybiotinyl-L-lysyl-[protein] + acetyl-CoA = N(6)-biotinyl-L-lysyl-[protein] + malonyl-CoA [RHEA:54728]
